MapMan bin: Protein homeostasis > ubiquitin-proteasome system > ubiquitin-fold protein conjugation > ubiquitin conjugation (ubiquitylation) > polyubiquitination > Ubc13-Uev1 conjugating E2 complex > component Ubc13
Species: Eragrostis curvula
Database: MapMan bin assignment (PLAZA 5.0)
Identifier: 19.2.2.1.5.1.1
Parent bin: Protein homeostasis > ubiquitin-proteasome system > ubiquitin-fold protein conjugation > ubiquitin conjugation (ubiquitylation) > polyubiquitination > Ubc13-Uev1 conjugating E2 complex

Genes assigned to this bin (3):
- EJB05_18708
- EJB05_35875
- EJB05_56123
